Pathway: DNA replication - Frischella perrara
KEGG pathway fpp03030
Organism: Frischella perrara (Prokaryotes > Bacteria > other Gammaproteobacteria > Frischella)
Genes are placed on KEGG's reference pathway by orthology. The organism may not use every step.
Class: Genetic Information Processing > Replication and repair

A complex network of interacting proteins and enzymes is required for DNA replication. Generally, DNA replication follows a multistep enzymatic pathway. At the DNA replication fork, a DNA helicase (DnaB or MCM complex) precedes the DNA synthetic machinery and unwinds the duplex parental DNA in cooperation with the SSB or RPA. On the leading strand, replication occurs continuously in a 5 to 3 direction, whereas on the lagging strand, DNA replication occurs discontinuously by synthesis and joining of short Okazaki fragments. In prokaryotes, the leading strand replication apparatus consists of a DNA polymerase (pol III core), a sliding clamp (beta), and a clamp loader (gamma delta complex). The DNA primase (DnaG) is needed to form RNA primers. Normally, during replication of the lagging-strand DNA template, an RNA primer is removed either by an RNase H or by the 5 to 3 exonuclease activity of DNA pol I, and the DNA ligase joins the Okazaki fragments. In eukaryotes, three DNA polymerases (alpha, delta, and epsilon) have been identified. DNA primase forms a permanent complex with DNA polymerase alpha. PCNA and RFC function as a clamp and a clamp loader. FEN 1 and RNase H1 remove the RNA from the Okazaki fragments and DNA ligase I joins the DNA.

## Genes
FPB0191_00802: DNA polymerase III, epsilon subunit, Proteobacterial [K02342; EC 2.7.7.7]
FPB0191_02323: DNA-directed DNA polymerase III (polc) [K02337; EC 2.7.7.7]
FPB0191_00957: DNA polymerase III, gamma subunit [K02343; EC 2.7.7.7]
FPB0191_01528: DNA polymerase III, gamma/tau subunits [K02341; EC 2.7.7.7]
FPB0191_00452: DNA polymerase III, delta subunit [K02340; EC 2.7.7.7]
FPB0191_00788: DNA polymerase III, psi subunit [K02344; EC 2.7.7.7]
FPB0191_01178: DNA polymerase III, chi subunit [K02339; EC 2.7.7.7]
FPB0191_02056: DNA polymerase III, beta subunit [K02338; EC 2.7.7.7]
FPB0191_01490: replicative DNA helicase [K02314; EC 5.6.2.3]
FPB0191_00385: DNA primase, catalytic core [K02316; EC 2.7.7.101]
FPB0191_01549: single-strand binding protein [K03111]
FPB0191_00801: Ribonuclease HI [K03469; EC 3.1.26.4]
FPB0191_00066: RNase HII [K03470; EC 3.1.26.4]
FPB0191_00001: DNA polymerase I [K02335; EC 2.7.7.7]
FPB0191_00841: DNA ligase, NAD-dependent [K01972; EC 6.5.1.2]
